MapMan bin: Phytohormone action > strigolactone > biosynthesis > carotenoid cleavage dioxygenase (CCD8)
Species: Carpinus fangiana
Database: MapMan bin assignment (PLAZA 5.0)
Identifier: 11.9.1.3
Parent bin: Phytohormone action > strigolactone > biosynthesis

Genes assigned to this bin (1):
- Cfa013364
